# Bacterial chemotaxis - Gimesia fumaroli
KEGG pathway gfm02030
Organism: Gimesia fumaroli (Prokaryotes > Bacteria > Planctomycetota > Gimesia)
The steps and any description are KEGG's general ones. This genome's genes are matched to them by orthology.
Class: Cellular Processes > Cell motility

Interactions and regulation (reference wiring, genes placed by orthology):
cheA activates rpfC_3 group (rpfC_3, Enr17x_26450 [cheY], Enr17x_36880 [cheY], Enr17x_48900 [cheY], Enr17x_05510 [cheY]) and cheB_1/cheB_2 by phosphorylation.
cheB_1/cheB_2 activates and inhibits bdlA_2 by demethylation.
bdlA_2 activates the complex of cheW + cheA.
rpfC_3 group acts indirectly on the complex of fliN_2 + fliM + fliG.
The complex of fliN_2 + fliM + fliG acts indirectly on the complex of pomA + motB_1/motB_2/motB_3.
cheR2 activates and inhibits bdlA_2 by methylation.
cheX inhibits rpfC_3 group by dephosphorylation.
fliN_2 inhibits rpfC_3 group by dephosphorylation.
D-Ribose activates rbsB_1/rbsB_2/rbsB_3.

Genes:
bdlA_2 (Enr17x_26440): Biofilm dispersion protein BdlA [K03406]
rbsB_1 (Enr17x_23030): D-ribose-binding periplasmic protein precursor [K10439]
rbsB_2 (Enr17x_39360): D-ribose-binding periplasmic protein precursor [K10439]
rbsB_3 (Enr17x_58230): D-ribose-binding periplasmic protein precursor [K10439]
cheA (Enr17x_26420): Chemotaxis protein CheA [K03407; EC 2.7.13.3]
cheW (Enr17x_26430): Chemotaxis protein CheW [K03408]
Enr17x_26450: hypothetical protein [K03413]
Enr17x_36880: hypothetical protein [K03413]
rpfC_3 (Enr17x_48790): Sensory/regulatory protein RpfC [K03413]
Enr17x_48900: hypothetical protein [K03413]
Enr17x_05510: hypothetical protein [K03413]
cheX (Enr17x_05520): CheY-P phosphatase CheX [K03409]
cheB_1 (Enr17x_26460): Chemotaxis response regulator protein-glutamate methylesterase [K03412; EC 3.1.1.61, 3.5.1.44]
cheB_2 (Enr17x_59350): Chemotaxis response regulator protein-glutamate methylesterase [K03412; EC 3.1.1.61, 3.5.1.44]
cheR2 (Enr17x_26470): Chemotaxis protein methyltransferase Cher2 [K00575; EC 2.1.1.80]
fliG (Enr17x_22350): Flagellar motor switch protein FliG [K02410]
fliM (Enr17x_13790): Flagellar motor switch protein FliM [K02416]
fliN_2 (Enr17x_22470): Flagellar motor switch protein FliN [K02417]
pomA (Enr17x_22440): Chemotaxis protein PomA [K02556]
motB_1 (Enr17x_22450): Motility protein B [K02557]
motB_2 (Enr17x_53450): Motility protein B [K02557]
motB_3 (Enr17x_58320): Motility protein B [K02557]
